Allomuricauda ruestringensis DSM 13258
======================================

Carbohydrate-active enzymes of this genome, by CAZy family (locus or protein name [GenBank protein]).
Taxonomy ID: 886377
Lineage: cellular organisms; Bacteria; Pseudomonadati; FCB group; Bacteroidota/Chlorobiota group; Bacteroidota; Flavobacteriia; Flavobacteriales; Flavobacteriaceae; Flagellimonas; Flagellimonas ruestringensis
Glycoside Hydrolases (GH) in 33 proteins; GlycosylTransferases (GT) in 37 proteins; Polysaccharide Lyases (PL) in 1 proteins; Carbohydrate Esterases (CE) in 2 proteins; Carbohydrate-Binding Modules (CBM) in 8 proteins

GH2 (1): Murru_0569 [AEM69620.1]
GH3 (4): Murru_2304 [AEM71342.1]; Murru_0238 [AEM69294.1]; Murru_2270 [AEM71308.1]; Murru_2802 [AEM71826.1]
GH13 (2): Murru_0039 [AEM69097.1]; Murru_0950 [AEM69997.1]
GH15 (1): Murru_0104 [AEM69161.1]
GH16 (1): Murru_0833 [AEM69880.1]
GH20 (2): Murru_0331 [AEM69387.1]; Murru_0547 [AEM69598.1]
GH23 (1): Murru_0066 [AEM69124.1]
GH23+CBM50+CBM50 (1): Murru_1345 [AEM70387.1]
GH29 (2): α-L-fucosidase (A05; Murru_0070) [AEM69128.1]; Murru_0543 [AEM69594.1]
GH31 (1): Murru_2398 [AEM71436.1]
GH32 (1): Murru_0913 [AEM69960.1]
GH33 (1): Murru_0548 [AEM69599.1]
GH43 (2): Murru_0043 [AEM69101.1]; Murru_0603 [AEM69653.1]
GH51 (1): Murru_0601 [AEM69651.1]
GH65 (1): Murru_0400 [AEM69454.1]
GH73+CBM50 (1): Murru_0801 [AEM69850.1]
GH109 (1): Murru_2107 [AEM71146.1]
GH113 (1): Murru_0919 [AEM69966.1]
GH127 (1): Murru_0600 [AEM69650.1]
GH130 (1): Murru_1532 [AEM70573.1]
GH144 (2): Murru_2800 [AEM71824.1]; Murru_2799 [AEM71823.1]
GH146 (1): Murru_0606 [AEM69656.1]
GH171 (1): Murru_0619 [AEM69669.1]
GH177 (1): Murru_0572 [AEM69623.1]
GT2 (13): Murru_0923 [AEM69970.1]; Murru_3040 [AEM72061.1]; Murru_0922 [AEM69969.1]; Murru_3226 [AEM72245.1]; Murru_0087 [AEM69144.1]; Murru_0323 [AEM69379.1]; Murru_0338 [AEM69394.1]; Murru_0339 [AEM69395.1]; Murru_0721 [AEM69771.1]; Murru_0994 [AEM70041.1]; Murru_1369 [AEM70410.1]; Murru_2900 [AEM71924.1]; Murru_3457 [AEM72469.1]
GT4 (7): Murru_2305 [AEM71343.1]; Murru_2314 [AEM71352.1]; Murru_2317 [AEM71355.1]; Murru_2320 [AEM71358.1]; Murru_2324 [AEM71362.1]; Murru_0499 [AEM69553.1]; Murru_1371 [AEM70412.1]
GT5 (2): Murru_0650 [AEM69700.1]; Murru_1076 (fragment) [AEM70120.1]
GT9 (1): Murru_1378 [AEM70419.1]
GT14 (1): Murru_2328 [AEM71366.1]
GT19 (1): Murru_0876 [AEM69923.1]
GT20 (1): Murru_0105 [AEM69162.1]
GT28 (1): Murru_2015 [AEM71054.1]
GT30 (1): Murru_1796 [AEM70836.1]
GT51 (2): Murru_0819 [AEM69868.1]; Murru_1425 [AEM70466.1]
GT113 (1): Murru_0336 [AEM69392.1]
GT119 (2): Murru_0871 [AEM69918.1]; Murru_2014 [AEM71053.1]
GT121 (2): Murru_1370 [AEM70411.1]; Murru_1368 (fragment) [AEM70409.1]
GTnc (2): Murru_3020 [AEM72041.1]; Murru_3141 [AEM72162.1]
PL1 (1): Murru_2322 [AEM71360.1]
CE11 (1): Murru_3104 [AEM72125.1]
CE14 (1): Murru_2963 [AEM71985.1]
CBM48+GH13 (1): Murru_2397 [AEM71435.1]
CBM50 (1): Murru_2412 [AEM71450.1]
CBM50+CBM50+CBM50+CBM50+CBM50 (1): Murru_2353 [AEM71391.1]
CBMnc (2): Murru_2309 [AEM71347.1]; Murru_2332 [AEM71370.1]
CBMnc+CBMnc (1): Murru_2329 [AEM71367.1]